Protein biosynthesis > organelle machinery > plastidial ribosome > small ribosomal subunit proteome > component psRPS19
Daucus carota, MapMan bin assignment (PLAZA 5.0)

Identifier: 17.7.2.2.19
Parent bin: Protein biosynthesis > organelle machinery > plastidial ribosome > small ribosomal subunit proteome

Genes assigned to this bin (1):
- DCAR_032526
